Organism: Spiribacter salinus M19-40. Proteins placed by automatic annotation (unreviewed entries).

Member: trehalose-phosphatase (EC 3.1.3.12). Genes: SPISAL_07860 (R4VHL5)
  alpha,alpha-trehalose 6-phosphate + H2O = alpha,alpha-trehalose + phosphate [RHEA:23420]

Pathway: trehalose biosynthesis (glycan biosynthesis) in Spiribacter salinus M19-40.
